LPS lipid A biosynthesis in Pandoraea aquatica

Class: Bacterial outer membrane biogenesis. Proteins placed by automatic annotation (unreviewed entries).

Member: glucosamine-1-phosphate N-acetyltransferase (EC 2.3.1.157); UDP-N-acetylglucosamine diphosphorylase (EC 2.7.7.23). Genes: glmU (PAQ31011_01472, A0A5E4TL20)
  alpha-D-glucosamine 1-phosphate + acetyl-CoA = N-acetyl-alpha-D-glucosamine 1-phosphate + CoA + H(+) [RHEA:13725]
  N-acetyl-alpha-D-glucosamine 1-phosphate + UTP + H(+) = UDP-N-acetyl-alpha-D-glucosamine + diphosphate [RHEA:13509]
Member: UDP-3-O-(3-hydroxymyristoyl)glucosamine N-acyltransferase (EC 2.3.1.191). Genes: lpxD (PAQ31011_04520, A0A5E4YFZ8)
  a UDP-3-O-[(3R)-3-hydroxyacyl]-alpha-D-glucosamine + a (3R)-hydroxyacyl-[ACP] = a UDP-2-N,3-O-bis[(3R)-3-hydroxyacyl]-alpha-D-glucosamine + holo-[ACP] + H(+) [RHEA:53836]
Member: lipid-A-disaccharide synthase (EC 2.4.1.182). Genes: lpxB (PAQ31011_04523, A0A5E4YG24)
  a lipid X + a UDP-2-N,3-O-bis[(3R)-3-hydroxyacyl]-alpha-D-glucosamine = a lipid A disaccharide + UDP + H(+) [RHEA:67828]
